beta-Alanine metabolism in unclassified Bacteroidales (metagenomic species pangenome msp_1488)
Subsystem of Gut microbiome atlas model msp_1488, a genome-scale metabolic model of unclassified Bacteroidales (metagenomic species pangenome msp_1488). It holds 4 reactions.
The model file names no subsystems; reactions are grouped by the subsystem or pathway that their identifiers have in BiGG, VMH, KEGG or MetaCyc, so a group may be only a fragment of its pathway.

reaction | equation | compartment | EC | gene rule | PMID
L-Aspartate 1-carboxy-lyase | L-Aspartate + H+ => CO2 + beta-Alanine | cytosol | 4.1.1.11, 4.1.1.15 | - | -
3-Aminopropanoate:2-oxoglutarate aminotransferase | 2-Oxoglutarate + beta-Alanine <=> L-Glutamate + 3-Oxopropanoate | cytosol | 2.6.1.19, 2.6.1.55 | - | -
(R)-Pantoate:beta-alanine ligase (AMP-forming) | ATP + beta-Alanine + Pantoate => PPi + AMP + PAN | cytosol | 6.3.2.1 | - | -
Propanoyl-CoA:(acceptor) 2,3-oxidoreductase | Acrylyl-CoA + FADH2 => FAD + Propionyl-CoA | cytosol | 1.3.99.3 | - | -